UDP-alpha-D-xylose biosynthesis in Trogon melanurus

Class: Nucleotide-sugar biosynthesis. Proteins placed by automatic annotation (unreviewed entries).

Sub-pathway: UDP-alpha-D-xylose from UDP-alpha-D-glucuronate
Step 1 of 1: UDP-glucuronate decarboxylase (EC 4.1.1.35). Genes: Uxs1 (TROMEL_R09782, A0A7L0E9K0)
  UDP-alpha-D-glucuronate + H(+) = UDP-alpha-D-xylose + CO2 [RHEA:23916]
